Hedgehog signaling pathway - Eublepharis macularius (Leopard gecko)
KEGG pathway emc04340
Organism: Eublepharis macularius (Leopard gecko) (Eukaryotes > Animals > Reptiles > Squamata)
Derived from the reference map by orthology, which does not show that the pathway is active here.
Class: Environmental Information Processing > Signal transduction

[Interactions and regulation (reference wiring, genes placed by orthology)]
PTCH1/PTCH2 inhibits SMO.
GPR161 activates 3',5'-Cyclic AMP.
3',5'-Cyclic AMP activates PRKACB/129327293 [PKA].
PRKACB/129327293 [PKA] binds CSNK1A1 group (CSNK1A1, CSNK1G2, CSNK1G3, CSNK1G1, CSNK1D, CSNK1E) and GSK3B.
PRKACB/129327293 [PKA] activates GLI1/GLI2/GLI3 by phosphorylation.
GLI1/GLI2/GLI3 binds SUFU and KIF7.
IHH/DHH/SHH binds DISP1.
HHATL inhibits HHAT.
IQCE binds the complex of EFCAB7 + EVC/EVC2.
The complex of ARRB2/129325603 [ARRB]/129332053 [ARRB] + KIF3A activates GLI1/GLI2/GLI3.
KIF3A binds ARRB2/129325603 [ARRB]/129332053 [ARRB].
ARRB2/129325603 [ARRB]/129332053 [ARRB] binds GPR161.
HHIP inhibits IHH/DHH/SHH.
IHH/DHH/SHH activates PTCH1/PTCH2 and GAS1 group (GAS1, LRP2, BOC, CDON).
PTCH1/PTCH2 binds GAS1 group.
MEGF8 inhibits SMO.
MGRN1 inhibits SMO.
MOSMO inhibits SMO.
EVC/EVC2 binds SMO.
SMO inhibits PRKACB/129327293 [PKA].
SMO binds ARRB2/129325603 [ARRB]/129332053 [ARRB].
GRK2/GRK3 binds CSNK1A1 group.
GRK2/GRK3 activates SMO.
CSNK1A1 group activates SMO by phosphorylation.
GLI1/GLI2/GLI3 represses expression of GLI1/GLI2/GLI3, PTCH1/PTCH2, HHIP, CCND1/CCND2 and BCL2.
CUL1 binds BTRC/FBXW11.
The complex of CUL1 + BTRC/FBXW11 ubiquitinates GLI1/GLI2/GLI3.
SMURF2/SMURF1 ubiquitinates PTCH1/PTCH2.
The complex of CUL3 + SPOPL/SPOP ubiquitinates SUFU.
CUL3 binds SPOPL/SPOP.
The complex of SPOPL/SPOP + CUL3 ubiquitinates GLI1/GLI2/GLI3.
GLI1/GLI2/GLI3 induces expression of GLI1/GLI2/GLI3, PTCH1/PTCH2, HHIP, CCND1/CCND2 and BCL2.

[Genes]
GRK2 (129324161): beta-adrenergic receptor kinase 1 [K00910; EC 2.7.11.15]
GRK3 (129341642): beta-adrenergic receptor kinase 2 [K00910; EC 2.7.11.15]
BCL2 (129333903): apoptosis regulator Bcl-2 [K02161]
GSK3B (129345278): glycogen synthase kinase-3 beta isoform X1 [K03083; EC 2.7.11.26]
CUL1 (129337478): cullin-1 isoform X1 [K03347]
BTRC (129332040): F-box\/WD repeat-containing protein 1A isoform X1 [K03362]
FBXW11 (129334602): F-box\/WD repeat-containing protein 11 isoform X1 [K03362]
CUL3 (129332280): cullin-3 [K03869]
129327293: cAMP-dependent protein kinase catalytic subunit alpha [K04345; EC 2.7.11.11]
PRKACB (129329909): cAMP-dependent protein kinase catalytic subunit beta isoform X1 [K04345; EC 2.7.11.11]
129325603: beta-arrestin-1 isoform X1 [K04439]
129332053: beta-arrestin-2-like [K04439]
ARRB2 (129340168): beta-arrestin-2 [K04439]
CCND1 (129324627): G1/S-specific cyclin-D1 isoform X1 [K04503]
SMURF2 (129327412): E3 ubiquitin-protein ligase SMURF2 [K04678; EC 2.3.2.26]
SMURF1 (129338507): E3 ubiquitin-protein ligase SMURF1 isoform X1 [K04678; EC 2.3.2.26]
PTCH1 (129334733): patched 1 [K06225]
SMO (129335638): smoothened [K06226]
SUFU (129331944): suppressor of fused homolog isoform X1 [K06229]
GLI3 (129337577): zinc finger protein GLI3 [K06230]
HHIP (129336511): hedgehog interacting protein [K06231]
GAS1 (129334845): growth arrest-specific 1 [K06232]
LRP2 (129324467): low-density lipoprotein receptor-related protein 2 [K06233]
GPR161 (129325887): G protein-coupled receptor 161 [K08439]
CSNK1A1 (129328156): casein kinase I isoform X1 [K08957; EC 2.7.11.1]
CSNK1G2 (129330066): casein kinase I [K08958; EC 2.7.11.1]
CSNK1G3 (129334402): casein kinase I isoform X1 [K08958; EC 2.7.11.1]
CSNK1G1 (129345296): casein kinase I isoform X1 [K08958; EC 2.7.11.1]
CSNK1D (129329342): casein kinase I isoform X1 [K08959; EC 2.7.11.1]
CSNK1E (129335558): casein kinase I [K08960; EC 2.7.11.1]
CCND2 (129343928): G1/S-specific cyclin-D2 isoform X1 [K10151]
KIF3A (129328911): kinesin-like protein KIF3A isoform X1 [K10394]
SPOPL (129324271): speckle-type POZ protein-like isoform X1 [K10523]
SPOP (129340501): speckle-type POZ protein isoform X1 [K10523]
MGRN1 (129338879): E3 ubiquitin-protein ligase MGRN1 isoform X1 [K10604; EC 2.3.2.27]
PTCH2 (129330970): patched 2 [K11101]
SHH (129337960): sonic hedgehog protein [K11988]
IHH (129325216): indian hedgehog protein [K11989]
DHH (129346255): desert hedgehog protein [K11990]
GLI1 (129346256): zinc finger protein GLI1 [K16797]
GLI2 (129324958): zinc finger protein GLI2 [K16798]
KIF7 (129345487): kinesin-like protein KIF7 isoform X1 [K18806]
EVC (129343647): evC complex member EVC isoform X1 [K19605]
EVC2 (129343458): limbin [K19608]
BOC (129326063): brother of CDO [K20020]
CDON (129342139): cell adhesion molecule-related/down-regulated by oncogenes [K20033]
MOSMO (129339018): modulator of smoothened protein [K23663]
MEGF8 (129343167): multipile epidermal growth factor-like domains protein 8 [K23664]
EFCAB7 (129331360): EF-hand calcium-binding domain-containing protein 7 [K23852]
IQCE (129338994): IQ domain-containing protein E isoform X1 [K24677]
HHAT (129330485): protein-cysteine N-palmitoyltransferase HHAT [K24678; EC 2.3.1.-]
HHATL (129337756): protein-cysteine N-palmitoyltransferase HHAT-like protein [K24679]
DISP1 (129332388): protein dispatched 1 [K24680]
SCUBE2 (129323926): signal peptide, CUB and EGF-like domain-containing protein 2 [K24706]
